Organism: Homo sapiens

Predicted complexes listed under this subunit:
[this subunit], DLG3 [hu.MAP]
[this subunit], TEAD4, DLG3 [hu.MAP]
IDE, HOXC9, [this subunit], DLG3 [hu.MAP2]
CASK, [this subunit], MPP7, LIN7B, LIN7C [hu.MAP]
CASK, ATP2B4, [this subunit], LIN7C [CFinder, Compleat]
KCNA2, KCNA4, DLG4, KCNA1, [this subunit] [CFinder, Compleat]
PRKN, MFN2, KCNA1, [this subunit], RHOT1 [Compleat, NetworkBlast]
DLGAP1, KCNA4, DLG4, GRIN2A, [this subunit], DLG2 [CFinder, Compleat]
KCNJ4, KCNJ2, APBA1, [this subunit], KCNJ12, PATJ, LIN7C [Compleat, NetworkBlast]
KCNJ4, KCNJ2, APBA1, KCNA1, [this subunit], KCNJ12, LIN7C [Compleat, NetworkBlast]
CASK, DLG4, [this subunit], MPP3, KIF26B, MPP7, PXDC1, PATJ, LIN7B, LIN7C [hu.MAP3]
CASK, MPDZ, APBA1, [this subunit], MPP3, MPP7, ABLIM2, PALS1, PATJ, LIN7B, LIN7C [hu.MAP]
CASK, APBA1, [this subunit], MPP3, MPP2, MPP7, ABLIM2, PALS1, LIN7B, LIN7C, PALS2 [hu.MAP]
CASK, DLG4, APBA1, [this subunit], MPP3, KIF26B, MPP7, PXDC1, PATJ, CRB3, LIN7B, LIN7C [hu.MAP3]
LIN7A, CASK, DLG4, APBA1, [this subunit], MPP3, MPP2, KIF26B, MPP7, PXDC1, ARHGEF26, CRB3, LIN7B, LIN7C, PALS2 [hu.MAP3]
LIN7A, CASK, MPDZ, APBA1, [this subunit], MPP3, MPP2, EFNB3, KIF26B, MPP7, ABLIM2, PALS1, ARHGEF26, CRB3, LIN7B, LIN7C, PALS2, AMOTL2 [hu.MAP2]
LIN7A, CASK, MPDZ, DLG4, APBA1, [this subunit], MPP3, MPP2, KIF26B, MPP7, PXDC1, ABLIM2, PALS1, PATJ, ARHGEF26, CRB3, LIN7B, LIN7C, PALS2 [hu.MAP3]
LIN7A, CASK, MPDZ, YAP1, DLG4, APBA1, [this subunit], MPP3, MPP2, KIF26B, AMOT, MPP7, PXDC1, AMOTL1, PALS1, PATJ, CRB3, LIN7B, LIN7C, PALS2, AMOTL2 [hu.MAP3]
LIN7A, CASK, MPDZ, NF2, YAP1, DLG4, APBA1, [this subunit], MPP3, MPP2, KIF26B, AMOT, MPP7, PXDC1, AMOTL1, PALS1, PATJ, ARHGEF26, CRB3, LIN7B, LIN7C, PALS2, AMOTL2 [hu.MAP3]
CCS, LIN7A, CASK, MPDZ, TEAD1, NF2, YAP1, DLG4, APBA1, [this subunit], MPP3, SNTB2, MPP2, TEAD4, TEAD2, KIF26B, AMOT, MPP7, PXDC1, ABLIM2, HAGHL, AMOTL1, PALS1, PATJ, ARHGEF26, CRB3, WWTR1, LIN7B, LIN7C, PALS2, AMOTL2 [hu.MAP3]

Subunit: DLG1